A KEGG organism pathway
Organism: Niabella soli (Prokaryotes > Bacteria > Bacteroidota > Niabella)
Projected from a reference pathway through KEGG orthologs, so not all of it need apply to this organism.

Reactions:
  D-Glucose 1-phosphate => dTDP-glucose. dTTP + D-Glucose 1-phosphate <=> Diphosphate + dTDP-glucose (R02328, EC 2.7.7.24). Catalysed by glucose-1-phosphate thymidylyltransferase: NIASO_01635, NIASO_11435.
  dTDP-glucose => dTDP-4-oxo-6-deoxy-D-glucose. dTDP-glucose <=> dTDP-4-oxo-6-deoxy-D-glucose + H2O (R06513, EC 4.2.1.46). Catalysed by dTDP-glucose 4,6-dehydratase: NIASO_01645, NIASO_12460.

Name of this pathway: Acarbose and validamycin biosynthesis - Niabella soli
KEGG pathway nso00525
Class: Metabolism > Biosynthesis of other secondary metabolites
